Hypericibacter-adhaerens (paromita98/RECONSTRUCTION-OF-GENOME-SCALE-METABOLIC-MODEL): PWY-8189
Organism: Hypericibacter adhaerens
4 reactions.

- 2-Oxoglutarate + L-Alanine <-> Pyruvate + L-Glutamate in the cytosol. L-Alanine:2-oxoglutarate aminotransferase (EC 2.6.1.2), no gene assigned.
- H+ + CO2 + Acetyl-CoA + 2 Reducedferredoxin <-> Pyruvate + CoA + 2 Oxidizedferredoxin in the cytosol. pyruvate ferredoxin oxidoreductase (EC 1.2.7.1, 1.2.7.2), no gene assigned.
- 2 H+ + Pyruvate + CoA + FMN -> CO2 + Acetyl-CoA + FMNH2 in the cytosol. PDH2 (EC 1.2.7.1, 1.2.7.2), no gene assigned.
- CoA + 2-Oxobutyrate + 2 Oxidizedferredoxin -> H+ + CO2 + Propionyl-CoA + 2 Reducedferredoxin in the cytosol. 2-oxobutanoate:ferredoxin 2-oxidoreductase (CoA-propionylating) (EC 1.2.7.1, 1.2.7.2), no gene assigned.